# Carbon fixation in photosynthetic organisms - Caldicellulosiruptor kronotskyensis
KEGG pathway ckn00710
Organism: Caldicellulosiruptor kronotskyensis (Prokaryotes > Bacteria > other Bacillota > Caldicellulosiruptor)
The steps and any description are KEGG's general ones. This genome's genes are matched to them by orthology.
Class: Metabolism > Energy metabolism

Reductive pentose phosphate cycle (Calvin cycle) (module M00165, partly present):
(1) CO2 + D-Ribulose 1,5-bisphosphate => 3-Phospho-D-glycerate. Reaction R00024. No gene is listed for this step.
(2) 3-Phospho-D-glycerate => 3-Phospho-D-glyceroyl phosphate. ATP + 3-Phospho-D-glycerate <=> ADP + 3-Phospho-D-glyceroyl phosphate (R01512, EC 2.7.2.3). Catalysed by phosphoglycerate kinase: Calkro_1304.
(3) 3-Phospho-D-glyceroyl phosphate => D-Glyceraldehyde 3-phosphate. D-Glyceraldehyde 3-phosphate + Orthophosphate + NAD+ <=> 3-Phospho-D-glyceroyl phosphate + NADH + H+ (R01061, EC 1.2.1.12). Catalysed by glyceraldehyde 3-phosphate dehydrogenase (phosphorylating): Calkro_1303.
(4) D-Glyceraldehyde 3-phosphate <=> Glycerone phosphate (R01015, EC 5.3.1.1). Catalysed by triosephosphate isomerase (TIM): Calkro_1304.
(5) D-Glyceraldehyde 3-phosphate + Glycerone phosphate => D-Fructose 1,6-bisphosphate. D-Fructose 1,6-bisphosphate <=> Glycerone phosphate + D-Glyceraldehyde 3-phosphate (R01068, EC 4.1.2.13). Catalysed by fructose-bisphosphate aldolase, class II: Calkro_0560, Calkro_0142, Calkro_2005.
(6) D-Fructose 1,6-bisphosphate => D-Fructose 6-phosphate. Reaction R00762. No gene is listed for this step.
(7) D-Fructose 6-phosphate + D-Glyceraldehyde 3-phosphate <=> D-Erythrose 4-phosphate + D-Xylulose 5-phosphate (R01067, EC 2.2.1.1). Catalysed by transketolase: Calkro_0226, Calkro_0597, Calkro_0598.
(8) D-Erythrose 4-phosphate + Glycerone phosphate => Sedoheptulose 1,7-bisphosphate. Sedoheptulose 1,7-bisphosphate <=> Glycerone phosphate + D-Erythrose 4-phosphate (R01829, EC 4.1.2.13). Catalysed by fructose-bisphosphate aldolase, class II: Calkro_0560, Calkro_0142, Calkro_2005.
(9) From the product of step 7: D-Erythrose 4-phosphate + D-Fructose 6-phosphate => Sedoheptulose 7-phosphate + D-Glyceraldehyde 3-phosphate. Sedoheptulose 7-phosphate + D-Glyceraldehyde 3-phosphate <=> D-Erythrose 4-phosphate + D-Fructose 6-phosphate (R08575, EC 2.2.1.2). Catalysed by transaldolase: Calkro_1221.
(10) From the product of step 8: Sedoheptulose 1,7-bisphosphate => Sedoheptulose 7-phosphate. Reaction R01845. No gene is listed for this step.
(11) Sedoheptulose 7-phosphate + D-Glyceraldehyde 3-phosphate <=> D-Ribose 5-phosphate + D-Xylulose 5-phosphate (R01641, EC 2.2.1.1). Catalysed by transketolase: Calkro_0226, Calkro_0597, Calkro_0598.
(12) D-Ribose 5-phosphate <=> D-Ribulose 5-phosphate (R01056, EC 5.3.1.6). Catalysed by ribose 5-phosphate isomerase B: Calkro_1994.
(13) From the product of step 11: D-Xylulose 5-phosphate => D-Ribulose 5-phosphate. D-Ribulose 5-phosphate <=> D-Xylulose 5-phosphate (R01529, EC 5.1.3.1). Catalysed by ribulose-phosphate 3-epimerase: Calkro_1647.
(14) D-Ribulose 5-phosphate => D-Ribulose 1,5-bisphosphate. Reaction R01523. No gene is listed for this step.

Further reactions:
Pyruvate => Phosphoenolpyruvate. ATP + Pyruvate + Orthophosphate <=> AMP + Phosphoenolpyruvate + Diphosphate (R00206, EC 2.7.9.1). Catalysed by pyruvate, orthophosphate dikinase: Calkro_1301.
